One subsystem of AGORA2 Vibrio cholerae A1552, a genome-scale metabolic model of Vibrio cholerae A1552, version 2.01: 15 reactions and 15 genes.

1. ATP phosphoribosyltransferase, EC 2.4.2.17
   ATP + 5-Phospho-alpha-D-ribose 1-diphosphate => Diphosphate + 1-(5-Phosphoribosyl)-ATP  (cytosol)
   Genes: C1H56_RS04445
   MetaNetX MNXR68424

2. phosphoribosyl-ATP pyrophosphatase, EC 3.6.1.31
   H2O + 1-(5-Phosphoribosyl)-ATP => H+ + Diphosphate + 1-(5-Phosphoribosyl)-AMP  (cytosol)
   Genes: C1H56_RS04480 and C1H56_RS04480
   MetaNetX MNXR4426

3. phosphoribosyl-AMP cyclohydrolase, EC 3.5.4.19
   H2O + 1-(5-Phosphoribosyl)-AMP => 1-(5-Phosphoribosyl)-5-[(5-phosphoribosylamino)methylideneamino]imidazole-4-carboxamide  (cytosol)
   Genes: C1H56_RS04480 and C1H56_RS04480
   MetaNetX MNXR4424

4. 1-(5-phosphoribosyl)-5-[(5-phosphoribosylamino)methylideneamino)imidazole-4-carboxamide isomerase, EC 5.3.1.16
   1-(5-Phosphoribosyl)-5-[(5-phosphoribosylamino)methylideneamino]imidazole-4-carboxamide <=> 5-[(5-phospho-1-deoxyribulos-1-ylamino)methylideneamino]-1-(5-phosphoribosyl)imidazole-4-carboxamide  (cytosol)
   Genes: C1H56_RS04470
   MetaNetX MNXR4439

5. Imidazole-glycerol-3-phosphate synthase, EC 2.4.2.-
   L-glutamine + 5-[(5-phospho-1-deoxyribulos-1-ylamino)methylideneamino]-1-(5-phosphoribosyl)imidazole-4-carboxamide => 5-Amino-1-(5-Phospho-D-ribosyl)imidazole-4-carboxamide + D-erythro-1-(Imidazol-4-yl)glycerol 3-phosphate + L-glutamate + H+  (cytosol)
   Genes: C1H56_RS04475 and C1H56_RS04465
   MetaNetX MNXR31741

6. imidazoleglycerol-phosphate dehydratase, EC 4.2.1.19
   D-erythro-1-(Imidazol-4-yl)glycerol 3-phosphate => H2O + 3-(Imidazol-4-yl)-2-oxopropyl phosphate  (cytosol)
   Genes: C1H56_RS04460
   MetaNetX MNXR3090

7. Histidinol-phosphate aminotransferase (EC 2.6.1.9)
   2-Oxoglutarate + L-Histidinol phosphate <=> L-glutamate + 3-(Imidazol-4-yl)-2-oxopropyl phosphate  (cytosol)
   Genes: C1H56_RS04455 and unknown gene
   MetaNetX MNXR31722

8. histidinol-phosphatase, EC 3.1.3.15
   H2O + L-Histidinol phosphate => L-Histidinol + phosphate  (cytosol)
   Genes: C1H56_RS04460
   MetaNetX MNXR2969

9. L-histidinol:NAD+ oxidoreductase
   L-Histidinol + NAD+ <=> H+ + L-Histidinal + NADH  (cytosol)
   Genes: C1H56_RS04450
   MetaNetX MNXR58251

10. L-histidinal:NAD+ oxidoreductase
   H2O + L-Histidinal + NAD+ => 2 H+ + L-histidine + NADH  (cytosol)
   Genes: C1H56_RS04450
   MetaNetX MNXR59227

11. Histidase, EC 4.3.1.3
   L-histidine => Ammonium + Urocanate  (cytosol)
   Genes: C1H56_RS04780
   MetaNetX MNXR83116

12. Urocanase, EC 4.2.1.49
   H2O + Urocanate => 4-Imidazolone-5-propanoate  (cytosol)
   Genes: C1H56_RS04785
   KEGG R02914; MetaNetX MNXR105150

13. Imidazolonepropionase, EC 3.5.2.7
   4-Imidazolone-5-propanoate + H2O => N-Formimidoyl-L-glutamate + H+  (cytosol)
   Genes: C1H56_RS04795
   Rhea 23663; KEGG R02288; MetaNetX MNXR100896

14. formimidoylglutamase, EC 3.5.3.8
   N-Formimidoyl-L-glutamate + H2O + H+ => Formamide + L-glutamate  (cytosol)
   Genes: C1H56_RS04790
   MetaNetX MNXR33152

15. Imidazole Acetaldeyde Dehydrogenase, EC 1.2.1.3
   H2O + imidazole-4-acetaldehyde + NAD+ => 2 H+ + imidazol-4-ylacetate + NADH  (cytosol)
   Genes: C1H56_RS08110 or C1H56_RS19555 or C1H56_RS02915
   Rhea 31062; KEGG R04065; MetaNetX MNXR95745

Subsystem: Histidine metabolism